Pathway: Valine, leucine and isoleucine biosynthesis - Helicobacter felistomachi
KEGG pathway hfi00290
Organism: Helicobacter felistomachi (Prokaryotes > Bacteria > Campylobacterota > Helicobacter)
Derived from the reference map by orthology, which does not show that the pathway is active here.
Only part of this genome's gene assignments is listed here.
Class: Metabolism > Amino acid metabolism

[Valine/isoleucine biosynthesis, pyruvate => valine / 2-oxobutanoate => isoleucine (module M00019, partly present)]
Step 1: Pyruvate => (S)-2-Acetolactate. Reaction R00226.
Step 2: (S)-2-Acetolactate <=> 3-Hydroxy-3-methyl-2-oxobutanoic acid (R05071, EC 1.1.1.86). Catalysed by ketol-acid reductoisomerase: ilvC (NHP21005_03410).
Step 3: 3-Hydroxy-3-methyl-2-oxobutanoic acid <=> (R)-2,3-Dihydroxy-3-methylbutanoate. (R)-2,3-Dihydroxy-3-methylbutanoate + NADP+ <=> 3-Hydroxy-3-methyl-2-oxobutanoic acid + NADPH + H+ (R04440, EC 1.1.1.86). Catalysed by ketol-acid reductoisomerase: ilvC.
Alternative to steps 2-3: (S)-2-Acetolactate => (R)-2,3-Dihydroxy-3-methylbutanoate. (R)-2,3-Dihydroxy-3-methylbutanoate + NADP+ <=> (S)-2-Acetolactate + NADPH + H+ (R04439, EC 1.1.1.86). Catalysed by ketol-acid reductoisomerase: ilvC.
Step 4: (R)-2,3-Dihydroxy-3-methylbutanoate => 3-Methyl-2-oxobutanoic acid. Reaction R04441.
Step 5: 3-Methyl-2-oxobutanoic acid => L-Valine. L-Valine + 2-Oxoglutarate <=> 3-Methyl-2-oxobutanoic acid + L-Glutamate (R01214, EC 2.6.1.42). Catalysed by branched-chain amino acid aminotransferase: ilvE (NHP21005_06540).
Step 6: New starting compound: 2-Oxobutanoate => (S)-2-Aceto-2-hydroxybutanoate. Reaction R08648.
Step 7: (S)-2-Aceto-2-hydroxybutanoate <=> (R)-3-Hydroxy-3-methyl-2-oxopentanoate (R05069, EC 1.1.1.86). Catalysed by ketol-acid reductoisomerase: ilvC.
Step 8: (R)-3-Hydroxy-3-methyl-2-oxopentanoate <=> (R)-2,3-Dihydroxy-3-methylpentanoate. (R)-2,3-Dihydroxy-3-methylpentanoate + NADP+ <=> (R)-3-Hydroxy-3-methyl-2-oxopentanoate + NADPH + H+ (R05068, EC 1.1.1.86). Catalysed by ketol-acid reductoisomerase: ilvC.
Step 9: (R)-2,3-Dihydroxy-3-methylpentanoate => (S)-3-Methyl-2-oxopentanoic acid. Reaction R05070.
Step 10: (S)-3-Methyl-2-oxopentanoic acid => L-Isoleucine. L-Isoleucine + 2-Oxoglutarate <=> (S)-3-Methyl-2-oxopentanoic acid + L-Glutamate (R02199, EC 2.6.1.42). Catalysed by branched-chain amino acid aminotransferase: ilvE.

[Further reactions]
L-Leucine <=> 4-Methyl-2-oxopentanoate. L-Leucine + 2-Oxoglutarate <=> 4-Methyl-2-oxopentanoate + L-Glutamate (R01090, EC 2.6.1.42). Catalysed by branched-chain amino acid aminotransferase: ilvE.
